Target: Cdkn1a
Organism: Rattus norvegicus (translated from human by orthology)
Identifier: Q64315

Regulation collected from pathway and interaction resources:
1. Phosphorylation at Thr145 by Pim1 [HPRD, KEA, PhosphoSite, REACH, RLIMS-P, SIGNOR, Sparser, phosphoELM; PMID 12431783, 11756412, 15001356, 17855660, 20307683, 20647331, 25121590, 25749412, 29467592]; Akt1 [HPRD, KEA, NCI-PID, PhosphoSite, REACH, RLIMS-P, Reactome, SIGNOR, Sparser, phosphoELM; PMID 11756412, 12431783, 15001356, 11231573, 16982699, 19440234, 24848107, 28358423]; Dapk3 [HPRD, KEA, PhosphoSite, RLIMS-P, SIGNOR, Sparser, phosphoELM; PMID 15001356, 11756412, 12431783, 17855660]; Prkca [HPRD, PhosphoNetworks, PhosphoSite, phosphoELM; PMID 15001356]; Chek1 [PhosphoSite, RLIMS-P, SIGNOR, Sparser; PMID 25486478]; Pim2 [HPRD, PhosphoSite, REACH, RLIMS-P, SIGNOR, Sparser, phosphoELM; PMID 20307683]; Pdk1 [HPRD, PhosphoSite, phosphoELM]
2. Phosphorylation at Ser146 by Akt1 [HPRD, KEA, PhosphoSite, REACH, SIGNOR, Sparser, phosphoELM; PMID 11756412, 10753973, 19440234, 24848107, 31575057]; Pim1 [HPRD, PhosphoSite, REACH, SIGNOR, Sparser, phosphoELM; PMID 20307683, 20647331, 31575057, 17855660]; Prkca [HPRD, KEA, PhosphoSite, phosphoELM; PMID 10753973, 11756412, 17855660]; Lats2 [PhosphoSite, REACH, RLIMS-P, SIGNOR, Sparser; PMID 23886938]; Plcg2 [SIGNOR; PMID 31575057]; Chek1 [PhosphoSite, SIGNOR, Sparser; PMID 25486478]; Stk38 [SIGNOR; PMID 21262772]; Plcg1 [SIGNOR; PMID 31575057]; A6IFF8 [PhosphoSite, REACH, Sparser; PMID 25329316]; Pdk1 [HPRD, PhosphoSite, REACH, phosphoELM; PMID 20100570]; Pim2 [HPRD, PhosphoSite, phosphoELM]